Alanine, aspartate and glutamate metabolism - Brachyspira intermedia
KEGG pathway bip00250
Organism: Brachyspira intermedia (Prokaryotes > Bacteria > Spirochaetota > Brachyspira)
Projected from a reference pathway through KEGG orthologs, so not all of it need apply to this organism.
Class: Metabolism > Amino acid metabolism

Reactions
L-Glutamate <=> Ammonia + 2-Oxoglutarate. L-Glutamate + NADP+ + H2O <=> 2-Oxoglutarate + Ammonia + NADPH + H+ (R00248, EC 1.4.1.13, 1.4.1.4). Catalysed by glutamate dehydrogenase (NADP+): Bint_1761; glutamate synthase (NADPH) small chain: Bint_0629.
L-Glutamine + 2-Oxoglutarate => L-Glutamate. 2 L-Glutamate + NADP+ <=> L-Glutamine + 2-Oxoglutarate + NADPH + H+ (R00114, EC 1.4.1.13). Catalysed by glutamate synthase (NADPH) small chain: Bint_0629.
L-Glutamate => L-Glutamine. ATP + L-Glutamate + Ammonia <=> ADP + Orthophosphate + L-Glutamine (R00253, EC 6.3.1.2). Catalysed by glutamine synthetase: Bint_1495.
L-Glutamine => Ammonia + L-Glutamate. L-Glutamine + H2O <=> L-Glutamate + Ammonia (R00256, EC 6.3.5.5). Catalysed by carbamoyl-phosphate synthase large subunit: carB (Bint_2270); carbamoyl-phosphate synthase small subunit: carA (Bint_2269).
L-Glutamine => Carbamoyl phosphate. 2 ATP + L-Glutamine + HCO3- + H2O <=> 2 ADP + Orthophosphate + L-Glutamate + Carbamoyl phosphate (R00575, EC 6.3.5.5). Catalysed by carbamoyl-phosphate synthase large subunit: carB; carbamoyl-phosphate synthase small subunit: carA.
2-Oxoglutaramate => 2-Oxoglutarate. 2-Oxoglutaramate + H2O <=> 2-Oxoglutarate + Ammonia (R00269, EC 3.5.1.3). Catalysed by omega-amidase: Bint_1568.
L-Glutamine => 5-Phosphoribosylamine. 5-Phosphoribosylamine + Diphosphate + L-Glutamate <=> L-Glutamine + 5-Phospho-alpha-D-ribose 1-diphosphate + H2O (R01072, EC 2.4.2.14). Catalysed by amidophosphoribosyltransferase: purF (Bint_2180).
2-Oxosuccinamate => Oxaloacetate. 2-Oxosuccinamate + H2O <=> Oxaloacetate + Ammonia (R00348, EC 3.5.1.3). Catalysed by omega-amidase: Bint_1568.
L-Aspartate <=> Oxaloacetate. L-Aspartate + 2-Oxoglutarate <=> Oxaloacetate + L-Glutamate (R00355, EC 2.6.1.1). Catalysed by aspartate aminotransferase: Bint_0909, aspC (Bint_0910).
L-Aspartate => N6-(1,2-Dicarboxyethyl)-AMP. GTP + IMP + L-Aspartate <=> GDP + Orthophosphate + N6-(1,2-Dicarboxyethyl)-AMP (R01135, EC 6.3.4.4). Catalysed by adenylosuccinate synthase: purA (Bint_0056).
N6-(1,2-Dicarboxyethyl)-AMP => Fumarate. N6-(1,2-Dicarboxyethyl)-AMP <=> Fumarate + AMP (R01083, EC 4.3.2.2). Catalysed by adenylosuccinate lyase: purB (Bint_1560).
L-Aspartate => N-Carbamoyl-L-aspartate. Carbamoyl phosphate + L-Aspartate <=> Orthophosphate + N-Carbamoyl-L-aspartate (R01397, EC 2.1.3.2). Catalysed by aspartate carbamoyltransferase catalytic subunit: pyrB (Bint_1956).
L-Aspartate => N-(L-Arginino)succinate. ATP + L-Citrulline + L-Aspartate <=> AMP + Diphosphate + N-(L-Arginino)succinate (R01954, EC 6.3.4.5). Catalysed by argininosuccinate synthase: argH (Bint_2566).
N-(L-Arginino)succinate => Fumarate. N-(L-Arginino)succinate <=> Fumarate + L-Arginine (R01086, EC 4.3.2.1). Catalysed by argininosuccinate lyase: Bint_2565.
